A KEGG organism pathway
Organism: Thioalkalivibrio sulfidiphilus (Prokaryotes > Bacteria > other Gammaproteobacteria > Thioalkalivibrio)
Projected from a reference pathway through KEGG orthologs, so not all of it need apply to this organism.

Reactions:
* Selenate => Adenylyl selenate. ATP + Selenate <=> Diphosphate + Adenylyl selenate (R04929, EC 2.7.7.4). Catalysed by sulfate adenylyltransferase: Tgr7_0353.
* Selenohomocysteine => L-Selenomethionine. Selenohomocysteine + 5-Methyltetrahydropteroyltri-L-glutamate <=> L-Selenomethionine + Tetrahydropteroyltri-L-glutamate (R09365, EC 2.1.1.13, 2.1.1.14). Catalysed by 5-methyltetrahydrofolate--homocysteine methyltransferase: Tgr7_0650; 5-methyltetrahydropteroyltriglutamate--homocysteine methyltransferase: Tgr7_0306, Tgr7_0616.
* L-Selenomethionine => Selenomethionyl-tRNA(Met). ATP + L-Selenomethionine + tRNA(Met) <=> AMP + Diphosphate + Selenomethionyl-tRNA(Met) (R04773, EC 6.1.1.10). Catalysed by methionyl-tRNA synthetase: Tgr7_2622.
* Selenite => Hydrogen selenide. Hydrogen selenide + 3 NADP+ + 3 H2O <=> Selenite + 3 NADPH + 5 H+ (R03596, EC 1.8.1.9). Catalysed by thioredoxin reductase (NADPH): Tgr7_2006.
* Methylselenic acid => Methaneselenol. 2 NADPH + 2 H+ + Methylselenic acid <=> 2 NADP+ + 2 H2O + Methaneselenol (R09372, EC 1.8.1.9). Catalysed by thioredoxin reductase (NADPH): Tgr7_2006.

Name of this pathway: Selenocompound metabolism - Thioalkalivibrio sulfidiphilus
KEGG pathway tgr00450
Class: Metabolism > Metabolism of other amino acids
